Pathway: Fructose and mannose metabolism - Phascolarctobacterium faecium
KEGG pathway pfac00051
Organism: Phascolarctobacterium faecium (Prokaryotes > Bacteria > other Bacillota > Phascolarctobacterium)
Genes are placed on KEGG's reference pathway by orthology. The organism may not use every step.
Class: Metabolism > Carbohydrate metabolism

GDP-Man biosynthesis, Fru-6P => GDP-Man (module M01000, complete in this genome):
Step 1: D-Fructose 6-phosphate <=> D-Mannose 6-phosphate. D-Mannose 6-phosphate <=> D-Fructose 6-phosphate (R00772, EC 5.3.1.8). Catalysed by mannose-6-phosphate isomerase: gmuF (PFJ30894_01729).
Step 2: D-Mannose 6-phosphate <=> D-Mannose 1-phosphate (R01818, EC 5.4.2.8). Catalysed by phosphomannomutase: algC (PFJ30894_02341).
Step 3: D-Mannose 1-phosphate => GDP-mannose. GTP + D-Mannose 1-phosphate <=> Diphosphate + GDP-mannose (R00885, EC 2.7.7.13). Catalysed by mannose-1-phosphate guanylyltransferase: algA (PFJ30894_01730).

GDP-L-Fuc biosynthesis, GDP-Man => GDP-L-Fuc (module M01016, complete in this genome):
Step 1: GDP-mannose => GDP-4-dehydro-6-deoxy-D-mannose. GDP-mannose <=> GDP-4-dehydro-6-deoxy-D-mannose + H2O (R00888, EC 4.2.1.47). Catalysed by GDPmannose 4,6-dehydratase: gmd (PFJ30894_01736).
Step 2: GDP-4-dehydro-6-deoxy-D-mannose => GDP-L-fucose. GDP-L-fucose + NADP+ <=> GDP-4-dehydro-6-deoxy-D-mannose + NADPH + H+ (R05692, EC 1.1.1.271). Catalysed by GDP-L-fucose synthase: fcl (PFJ30894_01732).

Further reactions:
D-Fructose 6-phosphate => D-Fructose 1,6-bisphosphate. ATP + D-Fructose 6-phosphate <=> ADP + D-Fructose 1,6-bisphosphate (R00756, EC 2.7.1.11). Catalysed by ATP-dependent phosphofructokinase / diphosphate-dependent phosphofructokinase: pfkA1 (PFJ30894_01038).
D-Fructose 1,6-bisphosphate => D-Fructose 6-phosphate. D-Fructose 1,6-bisphosphate + H2O <=> D-Fructose 6-phosphate + Orthophosphate (R00762, EC 3.1.3.11). Catalysed by fructose-1,6-bisphosphatase II: glpX (PFJ30894_00001).
D-Fructose 6-phosphate <=> D-Fructose 1,6-bisphosphate. Diphosphate + D-Fructose 6-phosphate <=> Orthophosphate + D-Fructose 1,6-bisphosphate (R00764, EC 2.7.1.90). Catalysed by ATP-dependent phosphofructokinase / diphosphate-dependent phosphofructokinase: pfkA1.
D-Fructose 1,6-bisphosphate <=> D-Glyceraldehyde 3-phosphate. D-Fructose 1,6-bisphosphate <=> Glycerone phosphate + D-Glyceraldehyde 3-phosphate (R01068, EC 4.1.2.13). Catalysed by fructose-bisphosphate aldolase, class II: fba (PFJ30894_01796).
D-Glyceraldehyde 3-phosphate <=> Glycerone phosphate (R01015, EC 5.3.1.1). Catalysed by triosephosphate isomerase (TIM): pgk_tpi (PFJ30894_01996).
D-Fructose 1-phosphate <=> Glycerone phosphate + D-Glyceraldehyde (R02568, EC 4.1.2.13). Catalysed by fructose-bisphosphate aldolase, class II: fba.
L-Fuculose 1-phosphate => (S)-Lactaldehyde + Glycerone phosphate. L-Fuculose 1-phosphate <=> Glycerone phosphate + (S)-Lactaldehyde (R02262, EC 4.1.2.17). Catalysed by L-fuculose-phosphate aldolase: fucA (PFJ30894_01663).
D-Allose 6-phosphate <=> D-Allulose 6-phosphate (R09030, EC 5.3.1.6). Catalysed by ribose 5-phosphate isomerase B: rpiB (PFJ30894_00809).

Modules complete in this genome:
GDP-L-Fuc biosynthesis, GDP-Man => GDP-L-Fuc (M01016)
GDP-Man biosynthesis, Fru-6P => GDP-Man (M01000)
